CoA synthesis in Streptococcus vestibularis ATCC 49124
Subsystem of AGORA2 Streptococcus vestibularis ATCC 49124, a genome-scale metabolic model of Streptococcus vestibularis ATCC 49124, version 2.01. It holds 10 reactions and 11 genes.

reaction | equation | compartment | EC | gene rule | PMID
2 dehydropantoate formaldehyde lyase 3 methyl 2 oxobutanoate forming | 2-Dehydropantoate <-> 3-methyl-2-oxobutanoate + formaldehyde | cytosol | - | HMPREF9425_RS08500 | -
acyl-carrier protein synthase | apoprotein + CoA -> acyl carrier protein + H+ + adenosine 3,5-bismonophosphate(4-) | cytosol | 2.7.8.7 | HMPREF9425_RS01325 | -
2 dehydropantoate 2 reductase | 2-Dehydropantoate + H+ + NADPH <-> NADP+ + (R)-Pantoate | cytosol | 1.1.1.169 | (HMPREF9425_RS00645 or ilvC [WP_002887024.1]) or WP_003098271.1 or WP_003098271.1 | -
Pantothenate Kinase | ATP + (R)-Pantothenate -> D-4-Phosphopantothenate + ADP + H+ | cytosol | 2.7.1.33 | 889206.3.984_7.peg | -
Phosphopantothenate-Cysteine Ligase | D-4-Phosphopantothenate + ATP + L-cysteine -> N-((R)-4-Phosphopantothenoyl)-L-cysteine + AMP + H+ + Diphosphate | cytosol | 6.3.2.-, 6.3.2.5 | HMPREF9425_RS05540 | -
Phosphopantothenoylcysteine Decarboxylase | N-((R)-4-Phosphopantothenoyl)-L-cysteine + H+ -> CO2 + Pantetheine 4-phosphate | cytosol | 4.1.1.36 | 889206.3.990.peg | -
Phosphopantetheine Adenylyltransferase (Ec 2.7.7.3) | ATP + H+ + Pantetheine 4-phosphate -> Dephospho-CoA + Diphosphate | cytosol | - | 889206.3.92_15.peg | -
Dephospho Coenzyme A Kinase | ATP + Dephospho-CoA -> ADP + CoA + H+ | cytosol | 2.7.1.24 | 889206.3.1141_12.peg | -
ATP:Pantothenate 4-Phosphotransferase | ATP + pantetheine <-> ADP + H+ + Pantetheine 4-phosphate | cytosol | 2.7.1.33 | 889206.3.984_7.peg | -
(R)-4-Phosphopantothenate:L-Cysteine Ligase Ec:6.3.2.5 | D-4-Phosphopantothenate + CTP + L-cysteine -> N-((R)-4-Phosphopantothenoyl)-L-cysteine + CMP + H+ + Diphosphate | cytosol | 6.3.2.5 | 889206.3.989.peg | -

Genes: HMPREF9425_RS08500, HMPREF9425_RS01325, 889206.3.1141_12.peg, HMPREF9425_RS00645, ilvC, WP_003098271.1, 889206.3.984_7.peg, 889206.3.990.peg, HMPREF9425_RS05540, 889206.3.92_15.peg, 889206.3.989.peg